FMN biosynthesis in Rhizobium altiplani

Class: Cofactor biosynthesis. Proteins placed by automatic annotation (unreviewed entries).

Sub-pathway: FMN from riboflavin (ATP route)
Step 1 of 1: riboflavin kinase (EC 2.7.1.26); FAD synthase (EC 2.7.7.2). Genes: AS026_25240 (A0A109J1Y7)
  riboflavin + ATP = FMN + ADP + H(+) [RHEA:14357]
  FMN + ATP + H(+) = FAD + diphosphate [RHEA:17237]
